Gluconeogenesis in Xylaria grammica

Class: Carbohydrate biosynthesis. Proteins placed by automatic annotation (unreviewed entries).

Member: triose-phosphate isomerase (EC 5.3.1.1). Genes: EKO27_g5749 (A0A439D4M2)
  D-glyceraldehyde 3-phosphate = dihydroxyacetone phosphate [RHEA:18585]
Member: phosphoenolpyruvate carboxykinase (ATP) (EC 4.1.1.49). Genes: EKO27_g8674 (A0A439CW57)
  oxaloacetate + ATP = phosphoenolpyruvate + ADP + CO2 [RHEA:18617]
Member: pyruvate carboxylase (EC 6.4.1.1). Genes: EKO27_g789 (A0A439DIX2)
  hydrogencarbonate + pyruvate + ATP = oxaloacetate + ADP + phosphate + H(+) [RHEA:20844]
